Regulon: OGLUM07G25800 targets (part 2 of 7)
Species: Oryza glumaepatula
Database: PlantRegMap
Method: promoter scan with the factor's binding motif, no further support

Genes with the motif in their promoter, continued:
OGLUM01G44720, OGLUM01G44730, OGLUM01G44760, OGLUM01G44770, OGLUM01G44790, OGLUM01G44820, OGLUM01G44830, OGLUM01G44840, OGLUM01G44850, OGLUM01G44890, OGLUM01G44930, OGLUM01G44940, OGLUM01G44970, OGLUM01G44990, OGLUM01G45050, OGLUM01G45090, OGLUM01G45100, OGLUM01G45110, OGLUM01G45120, OGLUM01G45200, OGLUM01G45210, OGLUM01G45240, OGLUM01G45250, OGLUM01G45260, OGLUM01G45270,
OGLUM01G45300, OGLUM01G45340, OGLUM01G45350, OGLUM01G45390, OGLUM01G45400, OGLUM01G45420, OGLUM01G45430, OGLUM01G45440, OGLUM01G45460, OGLUM01G45470, OGLUM01G45480, OGLUM01G45540, OGLUM01G45570, OGLUM01G45580, OGLUM01G45600, OGLUM01G45610, OGLUM01G45620, OGLUM01G45640, OGLUM01G45680, OGLUM01G45700, OGLUM01G45820, OGLUM01G45830, OGLUM01G45840, OGLUM01G45860, OGLUM01G45880,
OGLUM01G45900, OGLUM01G45910, OGLUM01G45960, OGLUM01G46010, OGLUM01G46040, OGLUM01G46090, OGLUM01G46100, OGLUM01G46130, OGLUM01G46140, OGLUM01G46170, OGLUM01G46190, OGLUM01G46230, OGLUM01G46250, OGLUM01G46280, OGLUM01G46290, OGLUM01G46310, OGLUM01G46320, OGLUM01G46350, OGLUM01G46380, OGLUM01G46390, OGLUM01G46410, OGLUM01G46450, OGLUM01G46500, OGLUM01G46510, OGLUM01G46520,
OGLUM01G46560, OGLUM01G46580, OGLUM01G46590, OGLUM01G46630, OGLUM01G46640, OGLUM01G46670, OGLUM01G46680, OGLUM01G46700, OGLUM01G46710, OGLUM01G46720, OGLUM01G46730, OGLUM01G46760, OGLUM01G46820, OGLUM01G46870, OGLUM01G46890, OGLUM01G46910, OGLUM01G46920, OGLUM01G46930, OGLUM01G46940, OGLUM01G46970, OGLUM01G46980, OGLUM01G47020, OGLUM01G47080, OGLUM01G47090, OGLUM01G47100,
OGLUM01G47110, OGLUM01G47150, OGLUM01G47170, OGLUM01G47180, OGLUM01G47200, OGLUM01G47210, OGLUM01G47240, OGLUM01G47250, OGLUM01G47270, OGLUM01G47290, OGLUM01G47320, OGLUM01G47380, OGLUM01G47440, OGLUM01G47470, OGLUM01G47500, OGLUM01G47510, OGLUM01G47580, OGLUM01G47600, OGLUM01G47700, OGLUM01G47740, OGLUM01G47830, OGLUM01G47870, OGLUM01G47900, OGLUM01G47930, OGLUM01G47950,
OGLUM01G48010, OGLUM01G48150, OGLUM01G48190, OGLUM01G48260, OGLUM01G48270, OGLUM01G48280, OGLUM01G48290, OGLUM01G48330, OGLUM01G48340, OGLUM01G48390, OGLUM01G48430, OGLUM01G48450, OGLUM01G48480, OGLUM01G48490, OGLUM01G48500, OGLUM01G48510, OGLUM01G48530, OGLUM01G48560, OGLUM01G48580, OGLUM01G48620, OGLUM01G48630, OGLUM01G48660, OGLUM01G48670, OGLUM01G48680, OGLUM01G48700,
OGLUM01G48730, OGLUM01G48750, OGLUM01G48780, OGLUM01G48810, OGLUM01G48820, OGLUM01G48830, OGLUM01G48860, OGLUM01G48870, OGLUM01G48880, OGLUM01G48890, OGLUM01G48920, OGLUM01G48940, OGLUM01G48970, OGLUM01G49060, OGLUM01G49070, OGLUM01G49080, OGLUM01G49100, OGLUM01G49110, OGLUM01G49120, OGLUM01G49150, OGLUM01G49170, OGLUM01G49180, OGLUM01G49190, OGLUM01G49200, OGLUM01G49260,
OGLUM01G49350, OGLUM01G49360, OGLUM01G49370, OGLUM01G49380, OGLUM01G49420, OGLUM01G49430, OGLUM01G49540, OGLUM01G49550, OGLUM01G49570, OGLUM01G49590, OGLUM01G49600, OGLUM01G49640, OGLUM01G49650, OGLUM01G49660, OGLUM01G49670, OGLUM01G49690, OGLUM01G49710, OGLUM01G49730, OGLUM01G49740, OGLUM01G49750, OGLUM01G49820, OGLUM01G49840, OGLUM01G49850, OGLUM01G49870, OGLUM01G49900,
OGLUM01G49930, OGLUM01G49940, OGLUM01G49950, OGLUM01G49980, OGLUM01G50010, OGLUM01G50020, OGLUM01G50030, OGLUM01G50060, OGLUM01G50070, OGLUM01G50090, OGLUM01G50130, OGLUM01G50150, OGLUM01G50160, OGLUM01G50170, OGLUM01G50200, OGLUM01G50220, OGLUM01G50240, OGLUM01G50250, OGLUM01G50280, OGLUM02G00010, OGLUM02G00020, OGLUM02G00030, OGLUM02G00050, OGLUM02G00060, OGLUM02G00090,
OGLUM02G00120, OGLUM02G00130, OGLUM02G00140, OGLUM02G00160, OGLUM02G00170, OGLUM02G00190, OGLUM02G00230, OGLUM02G00250, OGLUM02G00260, OGLUM02G00280, OGLUM02G00310, OGLUM02G00320, OGLUM02G00330, OGLUM02G00340, OGLUM02G00360, OGLUM02G00370, OGLUM02G00380, OGLUM02G00470, OGLUM02G00500, OGLUM02G00510, OGLUM02G00550, OGLUM02G00560, OGLUM02G00570, OGLUM02G00600, OGLUM02G00630,
OGLUM02G00650, OGLUM02G00660, OGLUM02G00670, OGLUM02G00680, OGLUM02G00690, OGLUM02G00700, OGLUM02G00740, OGLUM02G00760, OGLUM02G00840, OGLUM02G00850, OGLUM02G00910, OGLUM02G00930, OGLUM02G00940, OGLUM02G00960, OGLUM02G00970, OGLUM02G01000, OGLUM02G01020, OGLUM02G01040, OGLUM02G01050, OGLUM02G01080, OGLUM02G01100, OGLUM02G01110, OGLUM02G01130, OGLUM02G01170, OGLUM02G01240,
OGLUM02G01260, OGLUM02G01290, OGLUM02G01350, OGLUM02G01370, OGLUM02G01380, OGLUM02G01410, OGLUM02G01440, OGLUM02G01450, OGLUM02G01460, OGLUM02G01470, OGLUM02G01500, OGLUM02G01550, OGLUM02G01560, OGLUM02G01570, OGLUM02G01600, OGLUM02G01620, OGLUM02G01630, OGLUM02G01640, OGLUM02G01680, OGLUM02G01740, OGLUM02G01760, OGLUM02G01770, OGLUM02G01780, OGLUM02G01810, OGLUM02G01830,
OGLUM02G01840, OGLUM02G01850, OGLUM02G01910, OGLUM02G01940, OGLUM02G01970, OGLUM02G01980, OGLUM02G01990, OGLUM02G02000, OGLUM02G02010, OGLUM02G02030, OGLUM02G02040, OGLUM02G02060, OGLUM02G02070, OGLUM02G02090, OGLUM02G02110, OGLUM02G02120, OGLUM02G02130, OGLUM02G02160, OGLUM02G02250, OGLUM02G02270, OGLUM02G02280, OGLUM02G02290, OGLUM02G02340, OGLUM02G02380, OGLUM02G02400,
OGLUM02G02410, OGLUM02G02450, OGLUM02G02500, OGLUM02G02510, OGLUM02G02520, OGLUM02G02540, OGLUM02G02560, OGLUM02G02580, OGLUM02G02590, OGLUM02G02600, OGLUM02G02610, OGLUM02G02630, OGLUM02G02670, OGLUM02G02690, OGLUM02G02710, OGLUM02G02720, OGLUM02G02730, OGLUM02G02750, OGLUM02G02760, OGLUM02G02770, OGLUM02G02790, OGLUM02G02800, OGLUM02G02840, OGLUM02G02850, OGLUM02G02870,
OGLUM02G02910, OGLUM02G02920, OGLUM02G02950, OGLUM02G02990, OGLUM02G03020, OGLUM02G03040, OGLUM02G03050, OGLUM02G03060, OGLUM02G03110, OGLUM02G03120, OGLUM02G03160, OGLUM02G03180, OGLUM02G03190, OGLUM02G03210, OGLUM02G03220, OGLUM02G03280, OGLUM02G03290, OGLUM02G03300, OGLUM02G03320, OGLUM02G03330, OGLUM02G03380, OGLUM02G03420, OGLUM02G03450, OGLUM02G03500, OGLUM02G03560,
OGLUM02G03620, OGLUM02G03630, OGLUM02G03680, OGLUM02G03760, OGLUM02G03770, OGLUM02G03800, OGLUM02G03840, OGLUM02G03850, OGLUM02G03890, OGLUM02G03920, OGLUM02G03930, OGLUM02G03980, OGLUM02G04030, OGLUM02G04040, OGLUM02G04110, OGLUM02G04150, OGLUM02G04250, OGLUM02G04280, OGLUM02G04320, OGLUM02G04330, OGLUM02G04340, OGLUM02G04380, OGLUM02G04420, OGLUM02G04440, OGLUM02G04480,
OGLUM02G04490, OGLUM02G04500, OGLUM02G04510, OGLUM02G04540, OGLUM02G04550, OGLUM02G04560, OGLUM02G04570, OGLUM02G04580, OGLUM02G04590, OGLUM02G04680, OGLUM02G04690, OGLUM02G04700, OGLUM02G04730, OGLUM02G04740, OGLUM02G04750, OGLUM02G04790, OGLUM02G04810, OGLUM02G04840, OGLUM02G04850, OGLUM02G04860, OGLUM02G04870, OGLUM02G04890, OGLUM02G04910, OGLUM02G04920, OGLUM02G04940,
OGLUM02G04960, OGLUM02G05000, OGLUM02G05010, OGLUM02G05030, OGLUM02G05050, OGLUM02G05090, OGLUM02G05110, OGLUM02G05120, OGLUM02G05190, OGLUM02G05210, OGLUM02G05230, OGLUM02G05250, OGLUM02G05280, OGLUM02G05300, OGLUM02G05320, OGLUM02G05360, OGLUM02G05410, OGLUM02G05440, OGLUM02G05450, OGLUM02G05480, OGLUM02G05510, OGLUM02G05550, OGLUM02G05560, OGLUM02G05570, OGLUM02G05580,
OGLUM02G05660, OGLUM02G05690, OGLUM02G05700, OGLUM02G05720, OGLUM02G05730, OGLUM02G05740, OGLUM02G05760, OGLUM02G05780, OGLUM02G05800, OGLUM02G05810, OGLUM02G05820, OGLUM02G05830, OGLUM02G05840, OGLUM02G05850, OGLUM02G05860, OGLUM02G05870, OGLUM02G05900, OGLUM02G05920, OGLUM02G05930, OGLUM02G05960, OGLUM02G05990, OGLUM02G06020, OGLUM02G06070, OGLUM02G06100, OGLUM02G06190,
OGLUM02G06220, OGLUM02G06230, OGLUM02G06240, OGLUM02G06270, OGLUM02G06280, OGLUM02G06310, OGLUM02G06340, OGLUM02G06360, OGLUM02G06400, OGLUM02G06410, OGLUM02G06440, OGLUM02G06490, OGLUM02G06510, OGLUM02G06530, OGLUM02G06580, OGLUM02G06590, OGLUM02G06600, OGLUM02G06620, OGLUM02G06650, OGLUM02G06660, OGLUM02G06670, OGLUM02G06680, OGLUM02G06690, OGLUM02G06710, OGLUM02G06720,
OGLUM02G06740, OGLUM02G06750, OGLUM02G06800, OGLUM02G06840, OGLUM02G06920, OGLUM02G06940, OGLUM02G06980, OGLUM02G06990, OGLUM02G07000, OGLUM02G07010, OGLUM02G07020, OGLUM02G07030, OGLUM02G07040, OGLUM02G07050, OGLUM02G07060, OGLUM02G07080, OGLUM02G07100, OGLUM02G07120, OGLUM02G07180, OGLUM02G07200, OGLUM02G07270, OGLUM02G07280, OGLUM02G07360, OGLUM02G07370, OGLUM02G07390,
OGLUM02G07400, OGLUM02G07410, OGLUM02G07430, OGLUM02G07440, OGLUM02G07490, OGLUM02G07510, OGLUM02G07550, OGLUM02G07560, OGLUM02G07580, OGLUM02G07590, OGLUM02G07670, OGLUM02G07680, OGLUM02G07690, OGLUM02G07700, OGLUM02G07720, OGLUM02G07730, OGLUM02G07740, OGLUM02G07780, OGLUM02G07800, OGLUM02G07850, OGLUM02G07860, OGLUM02G07870, OGLUM02G07880, OGLUM02G07890, OGLUM02G07900,
OGLUM02G07960, OGLUM02G07970, OGLUM02G08040, OGLUM02G08050, OGLUM02G08060, OGLUM02G08090, OGLUM02G08110, OGLUM02G08120, OGLUM02G08130, OGLUM02G08140, OGLUM02G08150, OGLUM02G08160, OGLUM02G08170, OGLUM02G08190, OGLUM02G08300, OGLUM02G08320, OGLUM02G08330, OGLUM02G08340, OGLUM02G08360, OGLUM02G08400, OGLUM02G08420, OGLUM02G08470, OGLUM02G08510, OGLUM02G08600, OGLUM02G08610,
OGLUM02G08630, OGLUM02G08650, OGLUM02G08660, OGLUM02G08670, OGLUM02G08710, OGLUM02G08730, OGLUM02G08750, OGLUM02G08760, OGLUM02G08780, OGLUM02G08820, OGLUM02G08910, OGLUM02G08950, OGLUM02G08960, OGLUM02G08970, OGLUM02G09000, OGLUM02G09020, OGLUM02G09030, OGLUM02G09040, OGLUM02G09050, OGLUM02G09060, OGLUM02G09070, OGLUM02G09080, OGLUM02G09090, OGLUM02G09110, OGLUM02G09130,
OGLUM02G09140, OGLUM02G09160, OGLUM02G09180, OGLUM02G09220, OGLUM02G09230, OGLUM02G09240, OGLUM02G09270, OGLUM02G09360, OGLUM02G09420, OGLUM02G09430, OGLUM02G09440, OGLUM02G09450, OGLUM02G09460, OGLUM02G09480, OGLUM02G09510, OGLUM02G09530, OGLUM02G09540, OGLUM02G09580, OGLUM02G09630, OGLUM02G09680, OGLUM02G09710, OGLUM02G09730, OGLUM02G09740, OGLUM02G09770, OGLUM02G09790,
OGLUM02G09820, OGLUM02G09830, OGLUM02G09850, OGLUM02G09950, OGLUM02G09960, OGLUM02G10020, OGLUM02G10050, OGLUM02G10060, OGLUM02G10110, OGLUM02G10150, OGLUM02G10250, OGLUM02G10280, OGLUM02G10290, OGLUM02G10300, OGLUM02G10310, OGLUM02G10330, OGLUM02G10350, OGLUM02G10380, OGLUM02G10390, OGLUM02G10430, OGLUM02G10440, OGLUM02G10450, OGLUM02G10470, OGLUM02G10480, OGLUM02G10500,
OGLUM02G10530, OGLUM02G10540, OGLUM02G10550, OGLUM02G10560, OGLUM02G10580, OGLUM02G10670, OGLUM02G10680, OGLUM02G10690, OGLUM02G10700, OGLUM02G10710, OGLUM02G10720, OGLUM02G10750, OGLUM02G10780, OGLUM02G10790, OGLUM02G10810, OGLUM02G10850, OGLUM02G10900, OGLUM02G10910, OGLUM02G10930, OGLUM02G10990, OGLUM02G11050, OGLUM02G11060, OGLUM02G11080, OGLUM02G11090, OGLUM02G11100,
OGLUM02G11110, OGLUM02G11140, OGLUM02G11150, OGLUM02G11160, OGLUM02G11200, OGLUM02G11300, OGLUM02G11330, OGLUM02G11340, OGLUM02G11350, OGLUM02G11380, OGLUM02G11390, OGLUM02G11410, OGLUM02G11420, OGLUM02G11450, OGLUM02G11460, OGLUM02G11500, OGLUM02G11530, OGLUM02G11580, OGLUM02G11650, OGLUM02G11720, OGLUM02G11740, OGLUM02G11770, OGLUM02G11880, OGLUM02G11890, OGLUM02G11900,
OGLUM02G11910, OGLUM02G12000, OGLUM02G12040, OGLUM02G12090, OGLUM02G12120, OGLUM02G12160, OGLUM02G12170, OGLUM02G12200, OGLUM02G12240, OGLUM02G12250, OGLUM02G12280, OGLUM02G12290, OGLUM02G12300, OGLUM02G12350, OGLUM02G12360, OGLUM02G12410, OGLUM02G12440, OGLUM02G12450, OGLUM02G12530, OGLUM02G12570, OGLUM02G12590, OGLUM02G12630, OGLUM02G12710, OGLUM02G12720, OGLUM02G12760,
OGLUM02G12780, OGLUM02G12800, OGLUM02G12830, OGLUM02G12840, OGLUM02G12860, OGLUM02G12870, OGLUM02G12880, OGLUM02G12910, OGLUM02G12920, OGLUM02G12950, OGLUM02G12960, OGLUM02G12970, OGLUM02G12990, OGLUM02G13000, OGLUM02G13120, OGLUM02G13160, OGLUM02G13180, OGLUM02G13190, OGLUM02G13210, OGLUM02G13280, OGLUM02G13320, OGLUM02G13350, OGLUM02G13360, OGLUM02G13460, OGLUM02G13470,
OGLUM02G13500, OGLUM02G13530, OGLUM02G13650, OGLUM02G13770, OGLUM02G13790, OGLUM02G13840, OGLUM02G13870, OGLUM02G13890, OGLUM02G13930, OGLUM02G13950, OGLUM02G14010, OGLUM02G14030, OGLUM02G14070, OGLUM02G14220, OGLUM02G14230, OGLUM02G14250, OGLUM02G14300, OGLUM02G14350, OGLUM02G14370, OGLUM02G14380, OGLUM02G14390, OGLUM02G14400, OGLUM02G14410, OGLUM02G14430, OGLUM02G14460,
OGLUM02G14480, OGLUM02G14570, OGLUM02G14580, OGLUM02G14600, OGLUM02G14620, OGLUM02G14630, OGLUM02G14650, OGLUM02G14660, OGLUM02G14700, OGLUM02G14720, OGLUM02G14740, OGLUM02G14760, OGLUM02G14770, OGLUM02G14800, OGLUM02G14860, OGLUM02G14910, OGLUM02G14970, OGLUM02G14980, OGLUM02G15010, OGLUM02G15060, OGLUM02G15080, OGLUM02G15090, OGLUM02G15110, OGLUM02G15160, OGLUM02G15210,
OGLUM02G15220, OGLUM02G15230, OGLUM02G15260, OGLUM02G15340, OGLUM02G15350, OGLUM02G15360, OGLUM02G15370, OGLUM02G15380, OGLUM02G15390, OGLUM02G15490, OGLUM02G15570, OGLUM02G15590, OGLUM02G15600, OGLUM02G15620, OGLUM02G15650, OGLUM02G15670, OGLUM02G15710, OGLUM02G15740, OGLUM02G15810, OGLUM02G15850, OGLUM02G15880, OGLUM02G15890, OGLUM02G15910, OGLUM02G15950, OGLUM02G15980,
OGLUM02G15990, OGLUM02G16000, OGLUM02G16010, OGLUM02G16030, OGLUM02G16060, OGLUM02G16070, OGLUM02G16080, OGLUM02G16090, OGLUM02G16190, OGLUM02G16230, OGLUM02G16320, OGLUM02G16330, OGLUM02G16350, OGLUM02G16370, OGLUM02G16440, OGLUM02G16460, OGLUM02G16490, OGLUM02G16530, OGLUM02G16540, OGLUM02G16550, OGLUM02G16560, OGLUM02G16600, OGLUM02G16610, OGLUM02G16620, OGLUM02G16640,
OGLUM02G16660, OGLUM02G16670, OGLUM02G16690, OGLUM02G16720, OGLUM02G16760, OGLUM02G16780, OGLUM02G16800, OGLUM02G16870, OGLUM02G16880, OGLUM02G16890, OGLUM02G16900, OGLUM02G16920, OGLUM02G16950, OGLUM02G16970, OGLUM02G17000, OGLUM02G17020, OGLUM02G17050, OGLUM02G17060, OGLUM02G17140, OGLUM02G17210, OGLUM02G17240, OGLUM02G17260, OGLUM02G17280, OGLUM02G17290, OGLUM02G17300,
OGLUM02G17350, OGLUM02G17390, OGLUM02G17420, OGLUM02G17450, OGLUM02G17470, OGLUM02G17520, OGLUM02G17540, OGLUM02G17610, OGLUM02G17620, OGLUM02G17640, OGLUM02G17660, OGLUM02G17690, OGLUM02G17700, OGLUM02G17740, OGLUM02G17770, OGLUM02G17780, OGLUM02G17790, OGLUM02G17820, OGLUM02G17910, OGLUM02G17920, OGLUM02G17980, OGLUM02G17990, OGLUM02G18020, OGLUM02G18030, OGLUM02G18040,
OGLUM02G18050, OGLUM02G18110, OGLUM02G18120, OGLUM02G18130, OGLUM02G18170, OGLUM02G18190, OGLUM02G18210, OGLUM02G18220, OGLUM02G18230, OGLUM02G18240, OGLUM02G18330, OGLUM02G18340, OGLUM02G18390, OGLUM02G18400, OGLUM02G18410, OGLUM02G18440, OGLUM02G18460, OGLUM02G18500, OGLUM02G18530, OGLUM02G18540, OGLUM02G18560, OGLUM02G18580, OGLUM02G18640, OGLUM02G18680, OGLUM02G18690,
OGLUM02G18710, OGLUM02G18720, OGLUM02G18750, OGLUM02G18760, OGLUM02G18770, OGLUM02G18780, OGLUM02G18840, OGLUM02G18870, OGLUM02G18910, OGLUM02G18930, OGLUM02G18950, OGLUM02G18960, OGLUM02G18970, OGLUM02G19020, OGLUM02G19030, OGLUM02G19040, OGLUM02G19050, OGLUM02G19080, OGLUM02G19110, OGLUM02G19120, OGLUM02G19140, OGLUM02G19150, OGLUM02G19170, OGLUM02G19180, OGLUM02G19210,
OGLUM02G19270, OGLUM02G19290, OGLUM02G19320, OGLUM02G19350, OGLUM02G19450, OGLUM02G19470, OGLUM02G19500, OGLUM02G19510, OGLUM02G19520, OGLUM02G19550, OGLUM02G19580, OGLUM02G19590, OGLUM02G19610, OGLUM02G19730, OGLUM02G19760, OGLUM02G19790, OGLUM02G19800, OGLUM02G19810, OGLUM02G19830, OGLUM02G19840, OGLUM02G19850, OGLUM02G19860, OGLUM02G19910, OGLUM02G19940, OGLUM02G19970,
OGLUM02G19980, OGLUM02G20010, OGLUM02G20050, OGLUM02G20070, OGLUM02G20080, OGLUM02G20090, OGLUM02G20140, OGLUM02G20150, OGLUM02G20190, OGLUM02G20200, OGLUM02G20260, OGLUM02G20300, OGLUM02G20320, OGLUM02G20380, OGLUM02G20400, OGLUM02G20430, OGLUM02G20450, OGLUM02G20460, OGLUM02G20470, OGLUM02G20480, OGLUM02G20500, OGLUM02G20530, OGLUM02G20550, OGLUM02G20560, OGLUM02G20600,
OGLUM02G20610, OGLUM02G20650, OGLUM02G20680, OGLUM02G20690, OGLUM02G20700, OGLUM02G20710, OGLUM02G20760, OGLUM02G20770, OGLUM02G20800, OGLUM02G20840, OGLUM02G20860, OGLUM02G20930, OGLUM02G20950, OGLUM02G20980, OGLUM02G21050, OGLUM02G21070, OGLUM02G21080, OGLUM02G21130, OGLUM02G21140, OGLUM02G21150, OGLUM02G21160, OGLUM02G21180, OGLUM02G21190, OGLUM02G21230, OGLUM02G21240,
OGLUM02G21260, OGLUM02G21320, OGLUM02G21340, OGLUM02G21350, OGLUM02G21360, OGLUM02G21410, OGLUM02G21440, OGLUM02G21450, OGLUM02G21490, OGLUM02G21530, OGLUM02G21630, OGLUM02G21660, OGLUM02G21670, OGLUM02G21730, OGLUM02G21750, OGLUM02G21780, OGLUM02G21790, OGLUM02G21840, OGLUM02G21850, OGLUM02G21880, OGLUM02G21930, OGLUM02G21940, OGLUM02G21950, OGLUM02G21980, OGLUM02G21990,
OGLUM02G22000, OGLUM02G22020, OGLUM02G22060, OGLUM02G22090, OGLUM02G22120, OGLUM02G22130, OGLUM02G22160, OGLUM02G22190, OGLUM02G22210, OGLUM02G22220, OGLUM02G22240, OGLUM02G22290, OGLUM02G22300, OGLUM02G22430, OGLUM02G22480, OGLUM02G22600, OGLUM02G22610, OGLUM02G22710, OGLUM02G22760, OGLUM02G22770, OGLUM02G22800, OGLUM02G22810, OGLUM02G22830, OGLUM02G22850, OGLUM02G22880,
OGLUM02G22900, OGLUM02G22980, OGLUM02G23000, OGLUM02G23010, OGLUM02G23020, OGLUM02G23030, OGLUM02G23040, OGLUM02G23050, OGLUM02G23080, OGLUM02G23090, OGLUM02G23110, OGLUM02G23120, OGLUM02G23180, OGLUM02G23220, OGLUM02G23280, OGLUM02G23290, OGLUM02G23300, OGLUM02G23340, OGLUM02G23360, OGLUM02G23380, OGLUM02G23390, OGLUM02G23400, OGLUM02G23430, OGLUM02G23460, OGLUM02G23500,
OGLUM02G23530, OGLUM02G23540, OGLUM02G23570, OGLUM02G23580, OGLUM02G23610, OGLUM02G23620, OGLUM02G23660, OGLUM02G23690, OGLUM02G23720, OGLUM02G23730, OGLUM02G23740, OGLUM02G23750, OGLUM02G23760, OGLUM02G23770, OGLUM02G23790, OGLUM02G23800, OGLUM02G23810, OGLUM02G23860, OGLUM02G23870, OGLUM02G23900, OGLUM02G23940, OGLUM02G23960, OGLUM02G23970, OGLUM02G23980, OGLUM02G24070,
OGLUM02G24090, OGLUM02G24130, OGLUM02G24150, OGLUM02G24160, OGLUM02G24180, OGLUM02G24260, OGLUM02G24310, OGLUM02G24320, OGLUM02G24390, OGLUM02G24420, OGLUM02G24470, OGLUM02G24520, OGLUM02G24540, OGLUM02G24550, OGLUM02G24650, OGLUM02G24700, OGLUM02G24710, OGLUM02G24720, OGLUM02G24770, OGLUM02G24790, OGLUM02G24800, OGLUM02G24840, OGLUM02G24860, OGLUM02G24870, OGLUM02G24900,
OGLUM02G24910, OGLUM02G24980, OGLUM02G25020, OGLUM02G25040, OGLUM02G25060, OGLUM02G25070, OGLUM02G25080, OGLUM02G25110, OGLUM02G25260, OGLUM02G25310, OGLUM02G25440, OGLUM02G25460, OGLUM02G25480, OGLUM02G25520, OGLUM02G25570, OGLUM02G25590, OGLUM02G25620, OGLUM02G25660, OGLUM02G25670, OGLUM02G25690, OGLUM02G25710, OGLUM02G25720, OGLUM02G25740, OGLUM02G25780, OGLUM02G25800,
OGLUM02G25830, OGLUM02G25850, OGLUM02G25870, OGLUM02G25880, OGLUM02G25900, OGLUM02G25920, OGLUM02G26050, OGLUM02G26080, OGLUM02G26090, OGLUM02G26160, OGLUM02G26200, OGLUM02G26230, OGLUM02G26290, OGLUM02G26360, OGLUM02G26420, OGLUM02G26430, OGLUM02G26450, OGLUM02G26460, OGLUM02G26490, OGLUM02G26500, OGLUM02G26530, OGLUM02G26550, OGLUM02G26560, OGLUM02G26580, OGLUM02G26590,
OGLUM02G26610, OGLUM02G26620, OGLUM02G26690, OGLUM02G26720, OGLUM02G26740, OGLUM02G26780, OGLUM02G26830, OGLUM02G26850, OGLUM02G26870, OGLUM02G26890, OGLUM02G26910, OGLUM02G26940, OGLUM02G26960, OGLUM02G27020, OGLUM02G27050, OGLUM02G27060, OGLUM02G27080, OGLUM02G27100, OGLUM02G27120, OGLUM02G27130, OGLUM02G27140, OGLUM02G27150, OGLUM02G27180, OGLUM02G27320, OGLUM02G27330,
OGLUM02G27370, OGLUM02G27390, OGLUM02G27400, OGLUM02G27430, OGLUM02G27470, OGLUM02G27490, OGLUM02G27500, OGLUM02G27520, OGLUM02G27550, OGLUM02G27580, OGLUM02G27630, OGLUM02G27660, OGLUM02G27680, OGLUM02G27700, OGLUM02G27720, OGLUM02G27730, OGLUM02G27760, OGLUM02G27800, OGLUM02G27810, OGLUM02G27830, OGLUM02G27840, OGLUM02G27850, OGLUM02G27910, OGLUM02G27940, OGLUM02G27960,
OGLUM02G27970, OGLUM02G27990, OGLUM02G28020, OGLUM02G28030, OGLUM02G28040, OGLUM02G28060, OGLUM02G28140, OGLUM02G28160, OGLUM02G28170, OGLUM02G28200, OGLUM02G28280, OGLUM02G28440, OGLUM02G28450, OGLUM02G28520, OGLUM02G28530, OGLUM02G28570, OGLUM02G28580, OGLUM02G28610, OGLUM02G28740, OGLUM02G28750, OGLUM02G28760, OGLUM02G28830, OGLUM02G28840, OGLUM02G28860, OGLUM02G28870,
OGLUM02G28880, OGLUM02G28890, OGLUM02G28910, OGLUM02G28940, OGLUM02G28970, OGLUM02G29010, OGLUM02G29020, OGLUM02G29030, OGLUM02G29040, OGLUM02G29050, OGLUM02G29060, OGLUM02G29090, OGLUM02G29100, OGLUM02G29210, OGLUM02G29270, OGLUM02G29320, OGLUM02G29330, OGLUM02G29340, OGLUM02G29370, OGLUM02G29410, OGLUM02G29420, OGLUM02G29470, OGLUM02G29480, OGLUM02G29500, OGLUM02G29510,
OGLUM02G29560, OGLUM02G29570, OGLUM02G29580, OGLUM02G29600, OGLUM02G29610, OGLUM02G29640, OGLUM02G29650, OGLUM02G29660, OGLUM02G29700, OGLUM02G29710, OGLUM02G29720, OGLUM02G29840, OGLUM02G29890, OGLUM02G29940, OGLUM02G29970, OGLUM02G30040, OGLUM02G30050, OGLUM02G30150, OGLUM02G30170, OGLUM02G30220, OGLUM02G30290, OGLUM02G30310, OGLUM02G30370, OGLUM02G30380, OGLUM02G30400,
OGLUM02G30410, OGLUM02G30470, OGLUM02G30490, OGLUM02G30510, OGLUM02G30530, OGLUM02G30540, OGLUM02G30550, OGLUM02G30600, OGLUM02G30610, OGLUM02G30630, OGLUM02G30640, OGLUM02G30650, OGLUM02G30660, OGLUM02G30710, OGLUM02G30720, OGLUM02G30730, OGLUM02G30760, OGLUM02G30770, OGLUM02G30800, OGLUM02G30860, OGLUM02G30870, OGLUM02G30930, OGLUM02G31010, OGLUM02G31020, OGLUM02G31030,
OGLUM02G31040, OGLUM02G31050, OGLUM02G31060, OGLUM02G31170, OGLUM02G31180, OGLUM02G31200, OGLUM02G31220, OGLUM02G31230, OGLUM02G31250, OGLUM02G31270, OGLUM02G31280, OGLUM02G31300, OGLUM02G31350, OGLUM02G31410, OGLUM02G31450, OGLUM02G31470, OGLUM02G31480, OGLUM02G31500, OGLUM02G31510, OGLUM02G31540, OGLUM02G31590, OGLUM02G31610, OGLUM02G31640, OGLUM02G31700, OGLUM02G31710,
OGLUM02G31750, OGLUM02G31800, OGLUM02G31820, OGLUM02G31880, OGLUM02G31920, OGLUM02G31940, OGLUM02G31950, OGLUM02G31970, OGLUM02G31980, OGLUM02G32010, OGLUM02G32080, OGLUM02G32130, OGLUM02G32150, OGLUM02G32230, OGLUM02G32270, OGLUM02G32340, OGLUM02G32350, OGLUM02G32390, OGLUM02G32400, OGLUM02G32460, OGLUM02G32470, OGLUM02G32520, OGLUM02G32540, OGLUM02G32550, OGLUM02G32560,
OGLUM02G32570, OGLUM02G32580, OGLUM02G32590, OGLUM02G32600, OGLUM02G32630, OGLUM02G32690, OGLUM02G32700, OGLUM02G32710, OGLUM02G32720, OGLUM02G32760, OGLUM02G32810, OGLUM02G32830, OGLUM02G32870, OGLUM02G32900, OGLUM02G32910, OGLUM02G32920, OGLUM02G33050, OGLUM02G33080, OGLUM02G33090, OGLUM02G33300, OGLUM02G33310, OGLUM02G33340, OGLUM02G33400, OGLUM02G33470, OGLUM02G33480,
OGLUM02G33490, OGLUM02G33520, OGLUM02G33530, OGLUM02G33560, OGLUM02G33610, OGLUM02G33660, OGLUM02G33750, OGLUM02G33760, OGLUM02G33770, OGLUM02G33800, OGLUM02G33820, OGLUM02G33900, OGLUM02G33930, OGLUM02G33960, OGLUM02G34010, OGLUM02G34120, OGLUM02G34130, OGLUM02G34150, OGLUM02G34180, OGLUM02G34220, OGLUM02G34250, OGLUM02G34270, OGLUM02G34290, OGLUM02G34300, OGLUM02G34320,
OGLUM02G34330, OGLUM02G34340, OGLUM02G34360, OGLUM02G34390, OGLUM02G34400, OGLUM02G34420, OGLUM02G34430, OGLUM02G34450, OGLUM02G34540, OGLUM02G34640, OGLUM02G34660, OGLUM02G34690, OGLUM02G34700, OGLUM02G34720, OGLUM02G34750, OGLUM02G34800, OGLUM02G34820, OGLUM02G34860, OGLUM02G34870, OGLUM02G34900, OGLUM02G34960, OGLUM02G34970, OGLUM02G34980, OGLUM02G34990, OGLUM02G35010,
OGLUM02G35030, OGLUM02G35070, OGLUM02G35080, OGLUM02G35090, OGLUM02G35110, OGLUM02G35190, OGLUM02G35240, OGLUM02G35250, OGLUM02G35260, OGLUM02G35340, OGLUM02G35400, OGLUM02G35410, OGLUM02G35450, OGLUM02G35470, OGLUM02G35510, OGLUM02G35520, OGLUM02G35530, OGLUM02G35550, OGLUM02G35560, OGLUM02G35580, OGLUM02G35590, OGLUM02G35660, OGLUM02G35680, OGLUM02G35690, OGLUM02G35750,
OGLUM02G35780, OGLUM02G35810, OGLUM02G35820, OGLUM02G35830, OGLUM02G35850, OGLUM02G35970, OGLUM02G35980, OGLUM02G36040, OGLUM02G36070, OGLUM02G36110, OGLUM02G36190, OGLUM02G36200, OGLUM02G36240, OGLUM02G36310, OGLUM02G36320, OGLUM02G36330, OGLUM02G36350, OGLUM02G36370, OGLUM02G36380, OGLUM02G36400, OGLUM02G36440, OGLUM02G36450, OGLUM02G36470, OGLUM02G36480, OGLUM02G36490,
OGLUM02G36520, OGLUM02G36550, OGLUM02G36560, OGLUM02G36590, OGLUM02G36610, OGLUM02G36640, OGLUM02G36650, OGLUM02G36660, OGLUM02G36680, OGLUM02G36700, OGLUM02G36760, OGLUM02G36770, OGLUM02G36800, OGLUM02G36810, OGLUM02G36820, OGLUM02G36840, OGLUM02G36870, OGLUM02G36880, OGLUM02G36900, OGLUM02G36910, OGLUM02G36930, OGLUM02G36960, OGLUM02G37000, OGLUM02G37040, OGLUM02G37050,
OGLUM02G37100, OGLUM02G37110, OGLUM02G37120, OGLUM02G37150, OGLUM02G37160, OGLUM02G37170, OGLUM02G37180, OGLUM02G37200, OGLUM02G37220, OGLUM02G37230, OGLUM02G37240, OGLUM02G37260, OGLUM02G37290, OGLUM02G37370, OGLUM02G37400, OGLUM02G37410, OGLUM02G37460, OGLUM02G37500, OGLUM02G37540, OGLUM02G37550, OGLUM02G37560, OGLUM02G37570, OGLUM02G37580, OGLUM02G37590, OGLUM02G37670,
OGLUM02G37680, OGLUM02G37700, OGLUM02G37710, OGLUM02G37720, OGLUM02G37750, OGLUM02G37880, OGLUM02G37900, OGLUM02G37910, OGLUM02G37920, OGLUM02G37960, OGLUM02G37970, OGLUM02G37990, OGLUM02G38030, OGLUM02G38060, OGLUM02G38100, OGLUM02G38130, OGLUM02G38170, OGLUM02G38190, OGLUM02G38200, OGLUM02G38210, OGLUM02G38220, OGLUM02G38230, OGLUM02G38240, OGLUM02G38250, OGLUM02G38270,
OGLUM02G38280, OGLUM02G38300, OGLUM02G38310, OGLUM02G38320, OGLUM02G38340, OGLUM02G38350, OGLUM02G38360, OGLUM02G38410, OGLUM02G38420, OGLUM02G38460, OGLUM02G38490, OGLUM02G38590, OGLUM02G38600, OGLUM02G38650, OGLUM02G38660, OGLUM02G38680, OGLUM02G38710, OGLUM02G38740, OGLUM02G38750, OGLUM02G38760, OGLUM02G38870, OGLUM02G38920, OGLUM02G38930, OGLUM02G39000, OGLUM02G39040,
OGLUM02G39060, OGLUM02G39100, OGLUM02G39130, OGLUM02G39150, OGLUM02G39170, OGLUM02G39180, OGLUM02G39200, OGLUM02G39210, OGLUM02G39290, OGLUM02G39320, OGLUM02G39340, OGLUM02G39350, OGLUM02G39380, OGLUM02G39400, OGLUM02G39410, OGLUM02G39420, OGLUM02G39520, OGLUM02G39530, OGLUM02G39560, OGLUM02G39570, OGLUM02G39580, OGLUM02G39590, OGLUM02G39630, OGLUM02G39640, OGLUM02G39660,
OGLUM02G39670, OGLUM02G39690, OGLUM02G39700, OGLUM02G39740, OGLUM03G00010, OGLUM03G00050, OGLUM03G00060, OGLUM03G00070, OGLUM03G00110, OGLUM03G00160, OGLUM03G00240, OGLUM03G00300, OGLUM03G00320, OGLUM03G00330, OGLUM03G00360, OGLUM03G00450, OGLUM03G00460, OGLUM03G00470, OGLUM03G00480, OGLUM03G00490, OGLUM03G00530, OGLUM03G00540, OGLUM03G00580, OGLUM03G00600, OGLUM03G00620,
OGLUM03G00680, OGLUM03G00700, OGLUM03G00720, OGLUM03G00740, OGLUM03G00780, OGLUM03G00800, OGLUM03G00820, OGLUM03G00830, OGLUM03G00870, OGLUM03G00880, OGLUM03G00890, OGLUM03G01010, OGLUM03G01050, OGLUM03G01070, OGLUM03G01080, OGLUM03G01100, OGLUM03G01110, OGLUM03G01130, OGLUM03G01160, OGLUM03G01230, OGLUM03G01260, OGLUM03G01350, OGLUM03G01410, OGLUM03G01420, OGLUM03G01450,
OGLUM03G01500, OGLUM03G01510, OGLUM03G01540, OGLUM03G01550, OGLUM03G01580, OGLUM03G01620, OGLUM03G01690, OGLUM03G01710, OGLUM03G01750, OGLUM03G01870, OGLUM03G01900, OGLUM03G02010, OGLUM03G02020, OGLUM03G02030, OGLUM03G02040, OGLUM03G02060, OGLUM03G02100, OGLUM03G02110, OGLUM03G02120, OGLUM03G02150, OGLUM03G02180, OGLUM03G02190, OGLUM03G02200, OGLUM03G02210, OGLUM03G02220,
OGLUM03G02270, OGLUM03G02280, OGLUM03G02290, OGLUM03G02310, OGLUM03G02320, OGLUM03G02410, OGLUM03G02440, OGLUM03G02450, OGLUM03G02540, OGLUM03G02580, OGLUM03G02630, OGLUM03G02640, OGLUM03G02720, OGLUM03G02730, OGLUM03G02750, OGLUM03G02770, OGLUM03G02780, OGLUM03G02790, OGLUM03G02810, OGLUM03G02850, OGLUM03G02880, OGLUM03G02900, OGLUM03G02990, OGLUM03G03010, OGLUM03G03150,
OGLUM03G03170, OGLUM03G03270, OGLUM03G03310, OGLUM03G03330, OGLUM03G03340, OGLUM03G03470, OGLUM03G03480, OGLUM03G03490, OGLUM03G03590, OGLUM03G03630, OGLUM03G03650, OGLUM03G03660, OGLUM03G03690, OGLUM03G03730, OGLUM03G03870, OGLUM03G03880, OGLUM03G03890, OGLUM03G03920, OGLUM03G03990, OGLUM03G04000, OGLUM03G04030, OGLUM03G04050, OGLUM03G04060, OGLUM03G04130, OGLUM03G04140,
OGLUM03G04160, OGLUM03G04190, OGLUM03G04210, OGLUM03G04220, OGLUM03G04250, OGLUM03G04280, OGLUM03G04290, OGLUM03G04400, OGLUM03G04420, OGLUM03G04430, OGLUM03G04500, OGLUM03G04560, OGLUM03G04650, OGLUM03G04680, OGLUM03G04690, OGLUM03G04730, OGLUM03G04740, OGLUM03G04750, OGLUM03G04760, OGLUM03G04770, OGLUM03G04780, OGLUM03G04800, OGLUM03G04820, OGLUM03G04830, OGLUM03G04870,
OGLUM03G04890, OGLUM03G04950, OGLUM03G04980, OGLUM03G04990, OGLUM03G05000, OGLUM03G05010, OGLUM03G05020, OGLUM03G05040, OGLUM03G05060, OGLUM03G05070, OGLUM03G05080, OGLUM03G05100, OGLUM03G05120, OGLUM03G05130, OGLUM03G05160, OGLUM03G05170, OGLUM03G05200, OGLUM03G05230, OGLUM03G05290, OGLUM03G05300, OGLUM03G05310, OGLUM03G05340, OGLUM03G05350, OGLUM03G05360, OGLUM03G05410,
OGLUM03G05420, OGLUM03G05440, OGLUM03G05460, OGLUM03G05470, OGLUM03G05500, OGLUM03G05510, OGLUM03G05520, OGLUM03G05540, OGLUM03G05560, OGLUM03G05580, OGLUM03G05590, OGLUM03G05660, OGLUM03G05680, OGLUM03G05700, OGLUM03G05740, OGLUM03G05750, OGLUM03G05790, OGLUM03G05810, OGLUM03G05820, OGLUM03G05850, OGLUM03G05860, OGLUM03G05910, OGLUM03G05950, OGLUM03G05990, OGLUM03G06010,
OGLUM03G06040, OGLUM03G06050, OGLUM03G06080, OGLUM03G06100, OGLUM03G06260, OGLUM03G06270, OGLUM03G06310, OGLUM03G06330, OGLUM03G06350, OGLUM03G06360, OGLUM03G06370, OGLUM03G06420, OGLUM03G06470, OGLUM03G06490, OGLUM03G06520, OGLUM03G06530, OGLUM03G06550, OGLUM03G06610, OGLUM03G06620, OGLUM03G06630, OGLUM03G06640, OGLUM03G06650, OGLUM03G06660, OGLUM03G06700, OGLUM03G06730,
OGLUM03G06740, OGLUM03G06840, OGLUM03G06870, OGLUM03G06880, OGLUM03G06900, OGLUM03G06930, OGLUM03G06950, OGLUM03G07030, OGLUM03G07050, OGLUM03G07100, OGLUM03G07120, OGLUM03G07240, OGLUM03G07280, OGLUM03G07290, OGLUM03G07300, OGLUM03G07350, OGLUM03G07360, OGLUM03G07370, OGLUM03G07380, OGLUM03G07400, OGLUM03G07420, OGLUM03G07430, OGLUM03G07480, OGLUM03G07490, OGLUM03G07500
